Phospholipid biosynthesis in Verminephrobacter eiseniae EF01-2

Genome GCF_000015565.1 (Betaproteobacteria); 6 of 8 orthologous groups present.

- PlsC, 1-acyl-sn-glycerol-3-phosphate acyltransferase (COG0204; EC 2.3.1.51): VEIS_RS07365 (WP_011809279.1, 252 aa), VEIS_RS08095 (WP_011809422.1, 644 aa), VEIS_RS10585 (WP_049774062.1, 273 aa)
  a 1-acyl-sn-glycero-3-phosphate + an acyl-CoA = a 1,2-diacyl-sn-glycero-3-phosphate + CoA
- CdsA, CDP-diglyceride synthetase (COG0575; EC 2.7.7.41): VEIS_RS07025 (WP_011809211.1, 283 aa)
  a 1,2-diacyl-sn-glycero-3-phosphate + CTP + H(+) = a CDP-1,2-diacyl-sn-glycerol + diphosphate
- Cls, Phosphatidylserine/phosphatidylglycerophosphate/cardiolipin synthase (COG1502; EC 2.7.8.8): VEIS_RS06490 (WP_011809105.1, 410 aa), VEIS_RS24395 (WP_011799402.1, 758 aa)
  a CDP-1,2-diacyl-sn-glycerol + L-serine = a 1,2-diacyl-sn-glycero-3-phospho-L-serine + CMP + H(+)
- Psd, Phosphatidylserine decarboxylase (COG0688; EC 4.1.1.65): VEIS_RS08040 (WP_011809414.1, 286 aa)
  a 1,2-diacyl-sn-glycero-3-phospho-L-serine + H(+) = a 1,2-diacyl-sn-glycero-3-phosphoethanolamine + CO2
- PgsA, Phosphatidylglycerophosphate synthase (COG0558; EC 2.7.8.5): VEIS_RS13140 (WP_011810439.1, 188 aa)
  a CDP-1,2-diacyl-sn-glycerol + sn-glycerol 3-phosphate = a 1,2-diacyl-sn-glycero-3-phospho-(1'-sn-glycero-3'-phosphate) + CMP + H(+)
- PgpA, Phosphatidylglycerophosphatase A (COG1267; EC 3.1.3.27): VEIS_RS02845 (WP_041950459.1, 171 aa)
  a 1,2-diacyl-sn-glycero-3-phospho-(1'-sn-glycero-3'-phosphate) + H2O = a 1,2-diacyl-sn-glycero-3-phospho-(1'-sn-glycerol) + phosphate
Not found in this genome: PlsB (COG2937), PgpB (COG0671)
